Organism: Micromonospora coriariae. Proteins placed by automatic annotation (unreviewed entries).

Sub-pathway: selenocysteinyl-tRNA(Sec) from L-seryl-tRNA(Sec) (bacterial route)
Step 1 of 1: L-seryl-tRNA(Sec) selenium transferase (EC 2.9.1.1). Genes: selA (GA0070607_5679, A0A1C4XT01)
  L-seryl-tRNA(Sec) + selenophosphate + H(+) = L-selenocysteinyl-tRNA(Sec) + phosphate [RHEA:22728]

Pathway: selenocysteinyl-tRNA(Sec) biosynthesis (aminoacyl-trna biosynthesis) in Micromonospora coriariae.
